Molybdopterin biosynthesis in Flaviramulus basaltis

Class: Cofactor biosynthesis. Proteins placed by automatic annotation (unreviewed entries).

Member: molybdopterin molybdotransferase (EC 2.10.1.1). Genes: SAMN05428642_104193 (A0A1K2IRW4)
  adenylyl-molybdopterin + molybdate = Mo-molybdopterin + AMP + H(+) [RHEA:35047]
Member: GTP 3',8-cyclase (EC 4.1.99.22). Genes: SAMN05428642_104201 (A0A1K2IRY0)
  GTP + AH2 + S-adenosyl-L-methionine = (8S)-3',8-cyclo-7,8-dihydroguanosine 5'-triphosphate + 5'-deoxyadenosine + L-methionine + A + H(+) [RHEA:49576]
Other members. Genes: SAMN05428642_104200 (A0A1K2IPW9)
